Riboflavin biosynthesis in Amanita muscaria Koide BX008

Class: Cofactor biosynthesis. Proteins placed by automatic annotation (unreviewed entries).

Sub-pathway: 2-hydroxy-3-oxobutyl phosphate from D-ribulose 5-phosphate
Step 1 of 1: 3,4-dihydroxy-2-butanone-4-phosphate synthase (EC 4.1.99.12). Genes: M378DRAFT_184583 (A0A0C2X592)
  D-ribulose 5-phosphate = (2S)-2-hydroxy-3-oxobutyl phosphate + formate + H(+) [RHEA:18457]

Sub-pathway: riboflavin from 2-hydroxy-3-oxobutyl phosphate and 5-amino-6-(D-ribitylamino)uracil
Step 1 of 2: 6,7-dimethyl-8-ribityllumazine synthase (EC 2.5.1.78). Genes: M378DRAFT_157218 (A0A0C2X6N4)
  (2S)-2-hydroxy-3-oxobutyl phosphate + 5-amino-6-(D-ribitylamino)uracil = 6,7-dimethyl-8-(1-D-ribityl)lumazine + phosphate + 2 H2O + H(+) [RHEA:26152]
